Murein Recycling in Pontibacillus litoralis JSM 072002
Subsystem of EMBL GEMs Pontibacillus litoralis JSM 072002, a genome-scale metabolic model of Pontibacillus litoralis JSM 072002. It holds 17 reactions and 9 genes.
The model file names no subsystems; reactions are grouped by the subsystem or pathway that their identifiers have in BiGG, VMH, KEGG or MetaCyc, so a group may be only a fragment of its pathway.

reaction | equation | compartment | EC | gene rule | PMID
MDDEP1pp: Murein D,D-endopeptidase (murein4px4p) (periplasm) | H2O + Two disacharide linked murein units, tetrapeptide corsslinked tetrapeptide (A2pm->D-ala) (middle of chain) → Two linked disacharide tetrapeptide murein units (uncrosslinked, middle of chain) | periplasm | - | - | -
MLTGY1pp: Murein lytic transglycosylase (murein4p4p) (periplasm) | Two linked disacharide tetrapeptide murein units (uncrosslinked, middle of chain) → 2 N-Acetyl-D-glucosamine(anhydrous)N-Acetylmuramyl-tetrapeptide | periplasm | - | WP_036833903.1 | -
AGM4PApp: N-Acetyl-D-glucosamine(anhydrous)N-Acetylmuramyl-tetrapeptide amidase (periplasm) | N-Acetyl-D-glucosamine(anhydrous)N-Acetylmuramyl-tetrapeptide + H2O → L-alanine-D-glutamate-meso-2,6-diaminoheptanedioate-D-alanine + N-Acetyl-D-glucosamine(anhydrous)N-Acetylmuramic acid | periplasm | - | WP_036834737.1 | -
4PCPpp: Tetrapeptide L,D-carboxypeptidase (periplasm) | L-alanine-D-glutamate-meso-2,6-diaminoheptanedioate-D-alanine + H2O → L-alanine-D-glutamate-meso-2,6-diaminoheptanedioate + D-Alanine | periplasm | - | - | -
MLDEP1pp: Murein L,D-endopeptidase (murein3px3p) (periplasm) | H2O + Two disacharide linked murein units, tripeptide crosslinked tripeptide (A2pm->A2pm) (middle of chain) → Two linked disacharide tripeptide murein units (uncrosslinked, middle of chain) | periplasm | - | WP_036831871.1 or WP_036833539.1 or WP_036834657.1 or WP_084600081.1 or WP_084600282.1 | -
MLTGY3pp: Murein lytic transglycosylase (murein3p3p) (periplasm) | Two linked disacharide tripeptide murein units (uncrosslinked, middle of chain) → 2 N-Acetyl-D-glucosamine(anhydrous)N-Acetylmuramyl-tripeptide | periplasm | - | WP_036833903.1 | -
AGM3PApp: N-Acetyl-D-glucosamine(anhydrous)N-Acetylmuramyl-tripeptide amidase (periplasm) | N-Acetyl-D-glucosamine(anhydrous)N-Acetylmuramyl-tripeptide + H2O → L-alanine-D-glutamate-meso-2,6-diaminoheptanedioate + N-Acetyl-D-glucosamine(anhydrous)N-Acetylmuramic acid | periplasm | - | WP_036834737.1 | -
AGM3Pt2pp: GlcNAc-anhMurNAc tripeptide transport in via proton symport (periplasm) | N-Acetyl-D-glucosamine(anhydrous)N-Acetylmuramyl-tripeptide [periplasm] + H+ [periplasm] → N-Acetyl-D-glucosamine(anhydrous)N-Acetylmuramyl-tripeptide [cytosol] + H+ [cytosol] | several | - | - | -
AGM3PA: N-Acetyl-D-glucosamine(anhydrous)N-Acetylmuramyl-tripeptide amidase | N-Acetyl-D-glucosamine(anhydrous)N-Acetylmuramyl-tripeptide + H2O → L-alanine-D-glutamate-meso-2,6-diaminoheptanedioate + N-Acetyl-D-glucosamine(anhydrous)N-Acetylmuramic acid | cytosol | - | WP_036834737.1 | -
LADGMDH: L-alanyl-gamma-D-glutamyl-meso-diaminopimelate hydrolase | L-alanine-D-glutamate-meso-2,6-diaminoheptanedioate + H2O → Meso-2,6-Diaminoheptanedioate + L-alanine-D-glutamate | cytosol | - | - | -
ALAGLUE: L-alanyl-gamma-glutamate epimerase | L-alanine-D-glutamate ⇌ L-alanine-L-glutamate | cytosol | 5.1.1.20 | - | -
LALGP: L-alanyl-gamma-L-glutamate peptidase | L-alanine-L-glutamate + H2O → L-Alanine + L-Glutamate | cytosol | 3.4.13.18 | WP_036833954.1 | -
AGMH: N-Acetyl-D-glucosamine(anhydrous)N-Acetylmuramyl beta -1,4-N-acetylglucosaminidase | N-Acetyl-D-glucosamine(anhydrous)N-Acetylmuramic acid + H2O → N-Acetyl-D-glucosamine + 1,6-anhydrous-N-Acetylmuramate | cytosol | - | - | -
ACGAMK: N-acetylglucosamine kinase | N-Acetyl-D-glucosamine + ATP → N-Acetyl-D-glucosamine 6-phosphate + ADP + H+ | cytosol | 2.7.1.59 | - | -
ANHMK: 1,6-anhydrous-N-Acetylmuramate kinase | 1,6-anhydrous-N-Acetylmuramate + ATP + H2O → N-acetylmuramate 6-phosphate + ADP + H+ | cytosol | - | WP_036836135.1 | -
MLDEP2pp: Murein L,D-endopeptidase (murein5px3p) (periplasm) | H2O + Two disacharide linked murein units, pentapeptide corsslinked tripeptide (A2pm->A2pm) (middle of chain) → Two linked disacharide pentapeptide and tripeptide murein units (uncrosslinked, middle of chain) | periplasm | - | WP_036831871.1 or WP_036833539.1 or WP_036834657.1 or WP_084600081.1 or WP_084600282.1 | -
MLTGY2pp: Murein lytic transglycosylase (murein4p3p) (periplasm) | Two linked disacharide tetrapeptide and tripeptide murein units (uncrosslinked, middle of chain) → N-Acetyl-D-glucosamine(anhydrous)N-Acetylmuramyl-tripeptide + N-Acetyl-D-glucosamine(anhydrous)N-Acetylmuramyl-tetrapeptide | periplasm | - | WP_036833903.1 | -

Genes: WP_036834737.1, WP_036836135.1, WP_036833954.1, WP_036831871.1, WP_036833539.1, WP_036834657.1, WP_084600081.1, WP_084600282.1, WP_036833903.1